Organism: Nitrospira defluvii. Proteins placed by automatic annotation (unreviewed entries).

Sub-pathway: N(2)-acetyl-L-ornithine from L-glutamate
Step 1 of 4: amino-acid N-acetyltransferase (EC 2.3.1.1); glutamate N-acetyltransferase (EC 2.3.1.35). Genes: argJ (NIDE2756, D8PGS5)
  L-glutamate + acetyl-CoA = N-acetyl-L-glutamate + CoA + H(+) [RHEA:24292]
  N(2)-acetyl-L-ornithine + L-glutamate = N-acetyl-L-glutamate + L-ornithine [RHEA:15349]
Step 2 of 4: acetylglutamate kinase (EC 2.7.2.8). Genes: argB (NIDE0299, D8PA20)
  N-acetyl-L-glutamate + ATP = N-acetyl-L-glutamyl 5-phosphate + ADP [RHEA:14629]
Step 3 of 4: N-acetyl-gamma-glutamyl-phosphate reductase (EC 1.2.1.38). Genes: argC (NIDE2755, D8PGS4)
  N-acetyl-L-glutamate 5-semialdehyde + phosphate + NADP(+) = N-acetyl-L-glutamyl 5-phosphate + NADPH + H(+) [RHEA:21588]
Step 4 of 4: acetylornithine transaminase (EC 2.6.1.11). Genes: argD (NIDE0483, D8PAJ9)
  N(2)-acetyl-L-ornithine + 2-oxoglutarate = N-acetyl-L-glutamate 5-semialdehyde + L-glutamate [RHEA:18049]

Sub-pathway: carbamoyl phosphate from bicarbonate
Step 1 of 1: carbamoyl-phosphate synthase (glutamine-hydrolyzing) (EC 6.3.5.5). Genes: carA (NIDE2542, D8PG64)
  hydrogencarbonate + L-glutamine + 2 ATP + H2O = carbamoyl phosphate + L-glutamate + 2 ADP + phosphate + 2 H(+) [RHEA:18633]
  L-glutamine + H2O = L-glutamate + NH4(+) [RHEA:15889]
Step 1 of 1: carbamoyl-phosphate synthase (glutamine-hydrolyzing) (EC 6.3.5.5); carbamoyl-phosphate synthase (ammonia) (EC 6.3.4.16). Genes: carB (NIDE2545, D8PG67)
  hydrogencarbonate + L-glutamine + 2 ATP + H2O = carbamoyl phosphate + L-glutamate + 2 ADP + phosphate + 2 H(+) [RHEA:18633]
  hydrogencarbonate + NH4(+) + 2 ATP = carbamoyl phosphate + 2 ADP + phosphate + 2 H(+) [RHEA:18029]

Sub-pathway: L-arginine from L-ornithine and carbamoyl phosphate
Step 2 of 3: argininosuccinate synthase (EC 6.3.4.5). Genes: argG (NIDE0485, D8PAK1)
  L-citrulline + L-aspartate + ATP = 2-(N(omega)-L-arginino)succinate + AMP + diphosphate + H(+) [RHEA:10932]
Step 3 of 3: argininosuccinate lyase (EC 4.3.2.1). Genes: argH (NIDE0486, D8PAK2)
  2-(N(omega)-L-arginino)succinate = fumarate + L-arginine [RHEA:24020]

Pathway: L-arginine biosynthesis (amino-acid biosynthesis) in Nitrospira defluvii.
